MapMan bin: RNA processing > pre-mRNA splicing > U2-type-intron-specific major spliceosome > U2 small nuclear ribonucleoprotein particle (snRNP) > pre-mRNA splicing factor (SPF30)
Species: Ananas comosus
Database: MapMan bin assignment (PLAZA 5.0)
Identifier: 16.2.1.2.6
Parent bin: RNA processing > pre-mRNA splicing > U2-type-intron-specific major spliceosome > U2 small nuclear ribonucleoprotein particle (snRNP)

Genes assigned to this bin (1):
- Aco011276
